# RNA processing > RNA 5'-end cap adding > CBP80-CBP20 mRNA Cap-Binding complex (CBC)

Organism: Ostreococcus lucimarinus
Source: MapMan bin assignment (Mercator4 X4, Ensembl Plants 39)

RNA processing > RNA 5'-end cap adding > CBP80-CBP20 mRNA Cap-Binding complex (CBC) > CBP80 component (2):
- OSTLU_87731 (hypothetical protein)
- OSTLU_93003 (hypothetical protein)

RNA processing > RNA 5'-end cap adding > CBP80-CBP20 mRNA Cap-Binding complex (CBC) > CBP20 component (1):
OSTLU_43898

Identifier: 16.1.3
Parent bin: RNA processing > RNA 5'-end cap adding
Child terms with annotated genes: RNA processing > RNA 5'-end cap adding > CBP80-CBP20 mRNA Cap-Binding complex (CBC) > CBP80 component (2); RNA processing > RNA 5'-end cap adding > CBP80-CBP20 mRNA Cap-Binding complex (CBC) > CBP20 component (1)
